UDP-alpha-D-glucuronate biosynthesis in Acetobacter ascendens

Class: Nucleotide-sugar biosynthesis. Proteins placed by automatic annotation (unreviewed entries).

Sub-pathway: UDP-alpha-D-glucuronate from UDP-alpha-D-glucose
Step 1 of 1: UDP-glucose 6-dehydrogenase (EC 1.1.1.22). Genes: A4S02_07060 (A0A1D8QW53)
  UDP-alpha-D-glucose + 2 NAD(+) + H2O = UDP-alpha-D-glucuronate + 2 NADH + 3 H(+) [RHEA:23596]
